Protein lipoylation via endogenous pathway in Kingdonia uniflora

Class: Protein modification. Proteins placed by automatic annotation (unreviewed entries).

Sub-pathway: protein N(6)-(lipoyl)lysine from octanoyl-[acyl-carrier-protein]
Step 2 of 2: lipoyl synthase (EC 2.8.1.8). Genes: GIB67_043267 (A0A7J7L0G4), LIP1P (GIB67_042627, A0A7J7M1L3)
  [[Fe-S] cluster scaffold protein carrying a second [4Fe-4S](2+) cluster] + N(6)-octanoyl-L-lysyl-[protein] + 2 oxidized [2Fe-2S]-[ferredoxin] + 2 S-adenosyl-L-methionine + 4 H(+) = [[Fe-S] cluster scaffold protein] + N(6)-[(R)-dihydrolipoyl]-L-lysyl-[protein] + 4 Fe(3+) + 2 hydrogen sulfide + 2 5'-deoxyadenosine + 2 L-methionine + 2 reduced [2Fe-2S]-[ferredoxin] [RHEA:16585]

Not placed at a step:
Other members. Genes: GIB67_015160 (A0A7J7LJH3), GIB67_041707 (A0A7J7MQU4), GIB67_009361 (A0A7J7N373)
